AGORA2 Neglecta timonensis DSM 102082: Transport, extracellular
Organism: Neglecta timonensis DSM 102082
104 reactions and 142 genes.
Reactions are grouped by the subsystem they have in other AGORA2 strains.

- 1,2-Diacyl-sn-glycerol (dioctadecanoyl, n-C18:0) [extracellular] → 1,2-Diacyl-sn-glycerol (dioctadecanoyl, n-C18:0) [cytoplasm]. 1,2 diacylglycerol transport (extracellular to cytoplasm, n-C18:0), no gene assigned.
- Acetaldehyde [extracellular] ⇌ Acetaldehyde [cytoplasm]. Acetaldehyde Reversible Transport, no gene assigned.
- N-acetyl-D-glucosamine [extracellular] + Phosphoenolpyruvate [cytoplasm] → N-acetyl-D-glucosamine 6-phosphate(2-) [cytoplasm] + Pyruvate [cytoplasm]. N-Acetyl-D-glucosamine transport via PEP:Pyr PTS (EC 2.7.1.69), encoded by ptsP.
- D-Alanyl-D-alanine [extracellular] + ATP [cytoplasm] + H2O [cytoplasm] → ADP [cytoplasm] + D-Alanyl-D-alanine [cytoplasm] + H+ [cytoplasm] + phosphate [cytoplasm]. D-alanyl-D-alanine (DalaDala) transport via ABC system, encoded by BN3911_RS08440.
- L-alanyl-L-aspartate [extracellular] + ATP [cytoplasm] + H2O [cytoplasm] → ADP [cytoplasm] + L-alanyl-L-aspartate [cytoplasm] + H+ [cytoplasm] + phosphate [cytoplasm]. L-alanyl-L-aspartate transport via ABC system, encoded by BN3911_RS05700 or BN3911_RS14615.
- L-alanyl-L-glutamine [extracellular] + ATP [cytoplasm] + H2O [cytoplasm] → ADP [cytoplasm] + L-alanyl-L-glutamine [cytoplasm] + H+ [cytoplasm] + phosphate [cytoplasm]. L-alanyl-L-glutamine transport via ABC system, encoded by BN3911_RS14615 or BN3911_RS05700.
- L-alanyl-L-glutamate [extracellular] + ATP [cytoplasm] + H2O [cytoplasm] → ADP [cytoplasm] + L-alanyl-L-glutamate [cytoplasm] + H+ [cytoplasm] + phosphate [cytoplasm]. L-alanyl-L-glutamate transport via ABC system, encoded by BN3911_RS05700 or BN3911_RS14615.
- L-alanylglycine [extracellular] + ATP [cytoplasm] + H2O [cytoplasm] → ADP [cytoplasm] + L-alanylglycine [cytoplasm] + H+ [cytoplasm] + phosphate [cytoplasm]. L-alanylglycine transport via ABC system, encoded by BN3911_RS05700 or BN3911_RS14615.
- L-alanyl-L-histidine [extracellular] + ATP [cytoplasm] + H2O [cytoplasm] → ADP [cytoplasm] + L-alanyl-L-histidine [cytoplasm] + H+ [cytoplasm] + phosphate [cytoplasm]. L-alanyl-L-histidine transport via ABC system, encoded by BN3911_RS14615 or BN3911_RS05700.
- L-alanyl-L-leucine [extracellular] + ATP [cytoplasm] + H2O [cytoplasm] → ADP [cytoplasm] + L-alanyl-L-leucine [cytoplasm] + H+ [cytoplasm] + phosphate [cytoplasm]. L-alanyl-L-leucine transport via ABC system, encoded by BN3911_RS14615 or BN3911_RS05700.
- L-alanyl-L-threonine [extracellular] + ATP [cytoplasm] + H2O [cytoplasm] → ADP [cytoplasm] + L-alanyl-L-threonine [cytoplasm] + H+ [cytoplasm] + phosphate [cytoplasm]. L-alanyl-L-threonine transport via ABC system, encoded by BN3911_RS05700 or BN3911_RS14615.
- L-alanine [extracellular] + H+ [extracellular] ⇌ L-alanine [cytoplasm] + H+ [cytoplasm]. L-Alanine Reversible Transport via Proton Symport, no gene assigned.
- Arbutin [extracellular] + Phosphoenolpyruvate [cytoplasm] → Arbutin 6-phosphate [cytoplasm] + Pyruvate [cytoplasm]. arbutin transport via PEP:Pyr PTS, encoded by ptsP.
- L-arabinose [extracellular] + ATP [cytoplasm] + H2O [cytoplasm] → ADP [cytoplasm] + L-arabinose [cytoplasm] + H+ [cytoplasm] + phosphate [cytoplasm]. L-arabinose transport via ABC system (EC 3.6.3.17), encoded by BN3911_RS05025 or BN3911_RS05030 or BN3911_RS00570.
- L-arginine [extracellular] + H+ [extracellular] → L-arginine [cytoplasm] + H+ [cytoplasm]. L arginine transport in via proton symport, no gene assigned.
- L-aspartate [extracellular] + H+ [extracellular] ⇌ L-aspartate [cytoplasm] + H+ [cytoplasm]. L-aspartate reversible transport via proton symport, no gene assigned.
- ATP [cytoplasm] + Biotin [extracellular] + H2O [cytoplasm] → ADP [cytoplasm] + Biotin [cytoplasm] + H+ [cytoplasm] + phosphate [cytoplasm]. Biotin transport via ABC system, encoded by BN3911_RS11400.
- ATP [cytoplasm] + butanesulfonate [extracellular] + H2O [cytoplasm] → ADP [cytoplasm] + butanesulfonate [cytoplasm] + H+ [cytoplasm] + phosphate [cytoplasm]. butanesulfonate transport via ABC system, encoded by BN3911_RS05055.
- calcium(2+) [extracellular] + H+ [cytoplasm] → calcium(2+) [cytoplasm] + H+ [extracellular]. Calcium transport via proton antiport, irreversible, no gene assigned.
- ATP [cytoplasm] + Cadmium [cytoplasm] + H2O [cytoplasm] → ADP [cytoplasm] + Cadmium [extracellular] + H+ [cytoplasm] + phosphate [cytoplasm]. cadmium transport out via ABC system (EC 3.6.3.3, 3.6.3.46), encoded by BN3911_RS11385 or BN3911_RS07275 or BN3911_RS01390 or BN3911_RS10265 or BN3911_RS00185.
- cellobiose [extracellular] + Phosphoenolpyruvate [cytoplasm] → 6-Phospho-beta-D-glucosyl-(1,4)-D-glucose [cytoplasm] + Pyruvate [cytoplasm]. cellobiose transport via PEPPyr PTS, encoded by BN3911_RS12225.
- ATP [cytoplasm] + L-cysteinylglycine [extracellular] + H2O [cytoplasm] → ADP [cytoplasm] + L-cysteinylglycine [cytoplasm] + H+ [cytoplasm] + phosphate [cytoplasm]. L-cysteinylglycine transport via ABC system, encoded by BN3911_RS05700 or BN3911_RS14615 or BN3911_RS08440.
- 2 Chloride [extracellular] + H+ [cytoplasm] ⇌ 2 Chloride [cytoplasm] + H+ [extracellular]. Chloride/proton antiport, no gene assigned.
- CO2 [extracellular] ⇌ CO2 [cytoplasm]. CO2 Transporter via Diffusion, no gene assigned.
- Co2+ [cytoplasm] ⇌ Co2+ [extracellular]. cobalt transport in/out via permease (no H+), encoded by BN3911_RS15505.
- chromate [cytoplasm] + H+ [extracellular] ⇌ chromate [extracellular] + H+ [cytoplasm]. chromate transport out via proton antiport, encoded by BN3911_RS05850 or BN3911_RS15735 or BN3911_RS15730 or BN3911_RS05855.
- ATP [cytoplasm] + ethanesulfonate [extracellular] + H2O [cytoplasm] → ADP [cytoplasm] + ethanesulfonate [cytoplasm] + H+ [cytoplasm] + phosphate [cytoplasm]. ethanesulfonate transport via ABC system, encoded by BN3911_RS05055.
- Ethanol [extracellular] + H+ [extracellular] ⇌ Ethanol [cytoplasm] + H+ [cytoplasm]. ethanol reversible transport via proton symport, no gene assigned.
- Fe2+ [extracellular] → Fe2+ [cytoplasm]. Transport of Iron (Fe2+), encoded by feoB or feoB or feoB.
- ATP [cytoplasm] + Fe3+ [extracellular] + H2O [cytoplasm] → ADP [cytoplasm] + Fe3+ [cytoplasm] + H+ [cytoplasm] + phosphate [cytoplasm]. iron (III) transport via ABC system (EC 3.6.3.30), no gene assigned.
- Folate [extracellular] + H+ [extracellular] ⇌ Folate [cytoplasm] + H+ [cytoplasm]. Folate Transport via Proton Symport, no gene assigned.
- Formate [extracellular] ⇌ Formate [cytoplasm]. formate transport via diffusion, no gene assigned.
- D-Fructose [extracellular] + Phosphoenolpyruvate [cytoplasm] → D-Fructose 1-phosphate [cytoplasm] + Pyruvate [cytoplasm]. D-fructose transport via PEP:Pyr PTS, encoded by ptsP.
- galactitol [extracellular] + Phosphoenolpyruvate [cytoplasm] → Galactitol 1-phosphate [cytoplasm] + Pyruvate [cytoplasm]. Galactitol transport via PEP:Pyr PTS, encoded by ptsP.
- D-Glucosamine [extracellular] + Phosphoenolpyruvate [cytoplasm] → D-Glucosamine 6-phosphate [cytoplasm] + Pyruvate [cytoplasm]. D-glucosamine transport via PEP:Pyr PTS, encoded by ptsP.
- ATP [cytoplasm] + D-glucose [extracellular] + H2O [cytoplasm] → ADP [cytoplasm] + D-glucose [cytoplasm] + H+ [cytoplasm] + phosphate [cytoplasm]. D-glucose transport via ABC system (EC 3.6.3.17), encoded by BN3911_RS05025 or BN3911_RS05030 or BN3911_RS00570.
- D-glucose [extracellular] + Phosphoenolpyruvate [cytoplasm] → D-Glucose 6-phosphate [cytoplasm] + Pyruvate [cytoplasm]. D-glucose transport via PEP:Pyr PTS, encoded by ptsP.
- ATP [cytoplasm] + Glycyl-L-asparagine [extracellular] + H2O [cytoplasm] → ADP [cytoplasm] + Glycyl-L-asparagine [cytoplasm] + H+ [cytoplasm] + phosphate [cytoplasm]. Glycyl-L-asparagine transport via ABC system, encoded by BN3911_RS05700 or BN3911_RS14615.
- ATP [cytoplasm] + Glycyl-L-aspartate [extracellular] + H2O [cytoplasm] → ADP [cytoplasm] + Glycyl-L-aspartate [cytoplasm] + H+ [cytoplasm] + phosphate [cytoplasm]. Glycyl-L-aspartate transport via ABC system, encoded by BN3911_RS14615 or BN3911_RS05700.
- ATP [cytoplasm] + Glycerol 3-phosphate [extracellular] + H2O [cytoplasm] → ADP [cytoplasm] + Glycerol 3-phosphate [cytoplasm] + H+ [cytoplasm] + phosphate [cytoplasm]. sn-Glycerol 3-phosphate transport via ABC system (EC 3.6.3.20), encoded by BN3911_RS11455.
- ATP [cytoplasm] + Gly-Cys [extracellular] + H2O [cytoplasm] → ADP [cytoplasm] + Gly-Cys [cytoplasm] + H+ [cytoplasm] + phosphate [cytoplasm]. Gly-Cys ABC transporter, encoded by BN3911_RS14615 or BN3911_RS05700 or BN3911_RS13840 or BN3911_RS00735 or BN3911_RS08430 or BN3911_RS00740 or BN3911_RS08425 or BN3911_RS13845.
- ATP [cytoplasm] + Glycyl-L-glutamine [extracellular] + H2O [cytoplasm] → ADP [cytoplasm] + Glycyl-L-glutamine [cytoplasm] + H+ [cytoplasm] + phosphate [cytoplasm]. Glycyl-L-glutamine transport via ABC system, encoded by BN3911_RS14615 or BN3911_RS05700.
- ATP [cytoplasm] + Glycyl-L-glutamate [extracellular] + H2O [cytoplasm] → ADP [cytoplasm] + Glycyl-L-glutamate [cytoplasm] + H+ [cytoplasm] + phosphate [cytoplasm]. Glycyl-L-glutamate transport via ABC system, encoded by BN3911_RS05700 or BN3911_RS14615.
- Glycylleucine [extracellular] + H+ [extracellular] → Glycylleucine [cytoplasm] + H+ [cytoplasm]. Transport of Glycylleucine by the Apical Pept1 Amino Acid Transporters, encoded by BN3911_RS05700 or BN3911_RS14615.
- ATP [cytoplasm] + Glycyl-L-methionine [extracellular] + H2O [cytoplasm] → ADP [cytoplasm] + Glycyl-L-methionine [cytoplasm] + H+ [cytoplasm] + phosphate [cytoplasm]. Glycyl-L-methionine transport via ABC system, encoded by BN3911_RS05700 or BN3911_RS14615.
- ATP [cytoplasm] + Glycylphenylalanine [extracellular] + H2O [cytoplasm] → ADP [cytoplasm] + Glycylphenylalanine [cytoplasm] + H+ [cytoplasm] + phosphate [cytoplasm]. Glycyl-L-phenylalanine transport via ABC system, encoded by BN3911_RS05700 or BN3911_RS14615.
- ATP [cytoplasm] + Glycylproline [extracellular] + H2O [cytoplasm] → ADP [cytoplasm] + Glycylproline [cytoplasm] + H+ [cytoplasm] + phosphate [cytoplasm]. Glycyl-L-proline transport via ABC system, encoded by BN3911_RS05700 or BN3911_RS14615.
- ATP [cytoplasm] + Glycyl-L-tyrosine [extracellular] + H2O [cytoplasm] → ADP [cytoplasm] + Glycyl-L-tyrosine [cytoplasm] + H+ [cytoplasm] + phosphate [cytoplasm]. Glycyl-L-tyrosine transport via ABC system, encoded by BN3911_RS14615 or BN3911_RS05700.
- H2O [extracellular] ⇌ H2O [cytoplasm]. H2O Transport via Diffusion, encoded by BN3911_RS07730.
- ATP [cytoplasm] + H2O [cytoplasm] + Protoheme [extracellular] → ADP [cytoplasm] + H+ [cytoplasm] + Protoheme [cytoplasm] + phosphate [cytoplasm]. Heme transport via ABC system (EC 3.6.3.41), no gene assigned.
- ATP [cytoplasm] + H2O [cytoplasm] + hexanesulfonate [extracellular] → ADP [cytoplasm] + H+ [cytoplasm] + hexanesulfonate [cytoplasm] + phosphate [cytoplasm]. hexanesulfonate transport via ABC system, encoded by BN3911_RS05055.
- ATP [cytoplasm] + H2O [cytoplasm] + Hg2+ [cytoplasm] → ADP [cytoplasm] + H+ [cytoplasm] + Hg2+ [extracellular] + phosphate [cytoplasm]. Mercury (Hg+2) ABC transporter, encoded by BN3911_RS01390 or BN3911_RS10265 or BN3911_RS07275 or BN3911_RS11385 or BN3911_RS00185.
- H+ [extracellular] + L-histidine [extracellular] ⇌ H+ [cytoplasm] + L-histidine [cytoplasm]. L-histidine reversible transport via proton symport, no gene assigned.
- Hypoxanthine [extracellular] ⇌ Hypoxanthine [cytoplasm]. Hypoxanthine Transport, encoded by BN3911_RS04880.
- H+ [extracellular] + L-isoleucine [extracellular] ⇌ H+ [cytoplasm] + L-isoleucine [cytoplasm]. L-isoleucine reversible transport via proton symport, no gene assigned.
- ATP [cytoplasm] + H2O [cytoplasm] + Isethionic acid [extracellular] → ADP [cytoplasm] + H+ [cytoplasm] + Isethionic acid [cytoplasm] + phosphate [cytoplasm]. isethionate transport via ABC system, encoded by BN3911_RS05055.
- L-cysteate(1-) [extracellular] + ATP [cytoplasm] + H2O [cytoplasm] → L-cysteate(1-) [cytoplasm] + ADP [cytoplasm] + H+ [cytoplasm] + phosphate [cytoplasm]. L-cysteate transport via ABC system, encoded by BN3911_RS05055.
- ATP [cytoplasm] + H2O [cytoplasm] + Maltose [extracellular] → ADP [cytoplasm] + H+ [cytoplasm] + Maltose [cytoplasm] + phosphate [cytoplasm]. maltose transport via ABC system (EC 3.6.3.19), encoded by BN3911_RS05025 or BN3911_RS00570 or BN3911_RS05030 or BN3911_RS01720 or BN3911_RS08750 or BN3911_RS00045 or BN3911_RS12510 or BN3911_RS08170 or BN3911_RS07935 or BN3911_RS15265 or BN3911_RS14580 or BN3911_RS07870 or BN3911_RS00240 or BN3911_RS06030 or BN3911_RS09235 or BN3911_RS07095 or BN3911_RS05015 or BN3911_RS08100 or BN3911_RS14095 or BN3911_RS02385 or BN3911_RS04710 or BN3911_RS04635 or BN3911_RS03895 or BN3911_RS07570 or BN3911_RS14450 or BN3911_RS14900 or BN3911_RS07825 or BN3911_RS15525 or BN3911_RS08685 or BN3911_RS09730 or BN3911_RS02060 or BN3911_RS07350 or BN3911_RS04600 or BN3911_RS08900 or BN3911_RS07345 or BN3911_RS14090 or BN3911_RS14445 or BN3911_RS09240 or BN3911_RS07875 or BN3911_RS01725 or BN3911_RS07565 or BN3911_RS08895 or BN3911_RS02390 or BN3911_RS08680 or BN3911_RS04640 or BN3911_RS03900 or BN3911_RS15260 or BN3911_RS05020 or BN3911_RS07100 or BN3911_RS12505 or BN3911_RS00245 or BN3911_RS04705 or BN3911_RS08095 or BN3911_RS02055 or BN3911_RS00040 or BN3911_RS07930 or BN3911_RS07830 or BN3911_RS06035 or BN3911_RS04605 or BN3911_RS14895 or BN3911_RS08165 or BN3911_RS06680 or BN3911_RS04050 or BN3911_RS15520 or BN3911_RS08755 or BN3911_RS09735 or BN3911_RS14575.
- Maltose [extracellular] + Phosphoenolpyruvate [cytoplasm] → Maltose 6-phosphate [cytoplasm] + Pyruvate [cytoplasm]. maltose transport via PEP:Pyr PTS, encoded by ptsP.
- D-Mannose [extracellular] + Phosphoenolpyruvate [cytoplasm] → D-Mannose 6-phosphate [cytoplasm] + Pyruvate [cytoplasm]. D-mannose transport via PEP:Pyr PTS, encoded by ptsP.
- ATP [cytoplasm] + H2O [cytoplasm] + L-methionyl-L-alanine [extracellular] → ADP [cytoplasm] + H+ [cytoplasm] + L-methionyl-L-alanine [cytoplasm] + phosphate [cytoplasm]. L-methionyl-L-alanine transport via ABC system, encoded by BN3911_RS05700 or BN3911_RS14615.
- ATP [cytoplasm] + H2O [cytoplasm] + L-methionine [extracellular] → ADP [cytoplasm] + H+ [cytoplasm] + L-methionine [cytoplasm] + phosphate [cytoplasm]. L-methionine transport via ABC system, encoded by BN3911_RS15995.
- D-Mannitol [extracellular] + Phosphoenolpyruvate [cytoplasm] → D-Mannitol 1-phosphate [cytoplasm] + Pyruvate [cytoplasm]. mannitol transport via PEP:Pyr PTS, encoded by ptsP.
- H+ [extracellular] + Mn2+ [extracellular] → H+ [cytoplasm] + Mn2+ [cytoplasm]. manganese transport in via proton symport, no gene assigned.
- ATP [cytoplasm] + H2O [cytoplasm] + 3-(n-Morpholino)Propanesulfonic Acid [extracellular] → ADP [cytoplasm] + H+ [cytoplasm] + 3-(n-Morpholino)Propanesulfonic Acid [cytoplasm] + phosphate [cytoplasm]. MOPS transport via ABC system, encoded by BN3911_RS05055.
- ATP [cytoplasm] + H2O [cytoplasm] + methanesulfonate [extracellular] → ADP [cytoplasm] + H+ [cytoplasm] + methanesulfonate [cytoplasm] + phosphate [cytoplasm]. methanesulfonate transport via ABC system (periplasm), encoded by BN3911_RS05055.
- Nicotinate [extracellular] → Nicotinate [cytoplasm]. Uptake of Nicotinic Acid, no gene assigned.
- H+ [extracellular] + Sodium [cytoplasm] ⇌ H+ [cytoplasm] + Sodium [extracellular]. Sodium Proton Antiporter (H:Na Is 1:1), encoded by BN3911_RS11250 or BN3911_RS14495 or (nhaC and (BN3911_RS14495 or BN3911_RS11250)) or BN3911_RS02705.
- Ammonium [extracellular] ⇌ Ammonium [cytoplasm]. Transport of Ammonium ion (EC 3.2.1.18), no gene assigned.
- ATP [cytoplasm] + H2O [cytoplasm] + nickel [extracellular] → ADP [cytoplasm] + H+ [cytoplasm] + nickel [cytoplasm] + phosphate [cytoplasm]. nickel transport via ABC system (EC 3.6.3.24), encoded by BN3911_RS16530 or BN3911_RS16510 or BN3911_RS16520 or BN3911_RS16515 or BN3911_RS16525.
- O2 [extracellular] → O2 [cytoplasm]. O2 transport in via diffusion, no gene assigned.
- ATP [cytoplasm] + H2O [cytoplasm] + Lead [cytoplasm] → ADP [cytoplasm] + H+ [cytoplasm] + Lead [extracellular] + phosphate [cytoplasm]. Lead (Pb+2) ABC transporter, encoded by BN3911_RS11385 or BN3911_RS01390 or BN3911_RS10265 or BN3911_RS07275 or BN3911_RS00185.
- H+ [extracellular] + L-phenylalanine [extracellular] ⇌ H+ [cytoplasm] + L-phenylalanine [cytoplasm]. L-phenylalanine reversible transport via proton symport, no gene assigned.
- ATP [cytoplasm] + H2O [cytoplasm] + phosphate [extracellular] → ADP [cytoplasm] + H+ [cytoplasm] + 2 phosphate [cytoplasm]. phosphate transport via ABC system (EC 3.6.3.27), encoded by pstB or BN3911_RS06275 or BN3911_RS06420 or BN3911_RS14380 or BN3911_RS05050 or BN3911_RS05640 or BN3911_RS12840 or BN3911_RS13775 or pstA or pstC or BN3911_RS06170 or BN3911_RS07390.
- 3 Sodium [extracellular] + phosphate [extracellular] → 3 Sodium [cytoplasm] + phosphate [cytoplasm]. PIt7ir, encoded by BN3911_RS12820 or BN3911_RS16475.
- H+ [extracellular] + (R)-Pantothenate [extracellular] ⇌ H+ [cytoplasm] + (R)-Pantothenate [cytoplasm]. Pantothenate reversible transport via proton symport, no gene assigned.
- ATP [cytoplasm] + H2O [cytoplasm] + Phosphonate [extracellular] ⇌ ADP [cytoplasm] + H+ [cytoplasm] + phosphate [cytoplasm] + Phosphonate [cytoplasm]. phosphonate transport via ABC system, encoded by BN3911_RS16060 or phnC or BN3911_RS16075.
- Sodium [extracellular] + L-proline [extracellular] → Sodium [cytoplasm] + L-proline [cytoplasm]. Na+/Proline-L Symporter, encoded by BN3911_RS03370.
- ATP [cytoplasm] + H2O [cytoplasm] + Putrescine [extracellular] → ADP [cytoplasm] + H+ [cytoplasm] + phosphate [cytoplasm] + Putrescine [cytoplasm]. Putrescine-ABC transport (EC 3.6.3.31), encoded by BN3911_RS03865 or BN3911_RS09865 or BN3911_RS03855 or potA or BN3911_RS03870 or BN3911_RS09870 or BN3911_RS03860 or BN3911_RS09860.
- H+ [extracellular] + Riboflavin [extracellular] ⇌ H+ [cytoplasm] + Riboflavin [cytoplasm]. riboflavin transport in via proton symport reversible, encoded by BN3911_RS15635.
- Phosphoenolpyruvate [cytoplasm] + Salicin [extracellular] → Pyruvate [cytoplasm] + Salicin 6-phosphate [cytoplasm]. salicin transport via PEP:Pyr PTS, encoded by ptsP.
- Phosphoenolpyruvate [cytoplasm] + D-glucitol [extracellular] → Pyruvate [cytoplasm] + D-Sorbitol 6-phosphate [cytoplasm]. D sorbitol transport via PEPPyr PTS, encoded by ptsP.
- H+ [extracellular] + sulfate [extracellular] ⇌ H+ [cytoplasm] + sulfate [cytoplasm]. sulfate transport in via proton symport, no gene assigned.
- ATP [cytoplasm] + H2O [cytoplasm] + Spermidine [extracellular] → ADP [cytoplasm] + H+ [cytoplasm] + phosphate [cytoplasm] + Spermidine [cytoplasm]. spermidine transport via ABC system (EC 3.6.3.31), encoded by BN3911_RS03855 or potA or BN3911_RS09860 or BN3911_RS03860 or BN3911_RS03870 or BN3911_RS09870 or BN3911_RS09865 or BN3911_RS03865.
- Succinate [cytoplasm] ⇌ Succinate [extracellular]. Succinate transport via diffusion, no gene assigned.
- Phosphoenolpyruvate [cytoplasm] + Sucrose [extracellular] → Pyruvate [cytoplasm] + Sucrose 6-phosphate [cytoplasm]. sucrose transport via PEP:Pyr PTS (EC 2.7.1.69), encoded by ptsP.
- ATP [cytoplasm] + H2O [cytoplasm] + sulfoacetate [extracellular] → ADP [cytoplasm] + H+ [cytoplasm] + phosphate [cytoplasm] + sulfoacetate [cytoplasm]. sulfoacetate transport via ABC system, encoded by BN3911_RS05055.
- ATP [cytoplasm] + H2O [cytoplasm] + Taurine [extracellular] → ADP [cytoplasm] + H+ [cytoplasm] + phosphate [cytoplasm] + Taurine [cytoplasm]. taurine transport via ABC system (EC 3.6.3.36), encoded by BN3911_RS05055.
- H+ [extracellular] + Thymidine [extracellular] ⇌ H+ [cytoplasm] + Thymidine [cytoplasm]. Thymidine Transport in via Proton Symport Reversible, no gene assigned.
- ATP [cytoplasm] + H2O [cytoplasm] + Thiamin [extracellular] → ADP [cytoplasm] + H+ [cytoplasm] + phosphate [cytoplasm] + Thiamin [cytoplasm]. thiamine transport via ABC system, encoded by BN3911_RS01035 or BN3911_RS01030.
- Phosphoenolpyruvate [cytoplasm] + Trehalose [extracellular] → Pyruvate [cytoplasm] + alpha,alpha-Trehalose 6-phosphate [cytoplasm]. trehalose transport via PEP:Pyr PTS (EC 2.7.1.69), encoded by ptsP.
- H+ [extracellular] + L-tryptophan [extracellular] ⇌ H+ [cytoplasm] + L-tryptophan [cytoplasm]. L-tryptophan reversible transport via proton symport, no gene assigned.
- H+ [extracellular] + uracil [extracellular] ⇌ H+ [cytoplasm] + uracil [cytoplasm]. uracil transport in via proton symport reversible, encoded by BN3911_RS11140 or BN3911_RS11140.
- H+ [extracellular] + L-valine [extracellular] ⇌ H+ [cytoplasm] + L-valine [cytoplasm]. L-valine reversible transport via proton symport, no gene assigned.
- ATP [cytoplasm] + H2O [cytoplasm] + aldehydo-D-xylose [extracellular] → ADP [cytoplasm] + H+ [cytoplasm] + phosphate [cytoplasm] + aldehydo-D-xylose [cytoplasm]. D-xylose transport via ABC system, encoded by BN3911_RS06040.
- ATP [cytoplasm] + Cu2+ [extracellular] + H2O [cytoplasm] → ADP [cytoplasm] + Cu2+ [cytoplasm] + H+ [cytoplasm] + phosphate [cytoplasm]. Copper transport via ABC system (EC 3.6.3.4), encoded by BN3911_RS01390 or BN3911_RS07275 or BN3911_RS10265 or BN3911_RS11385 or BN3911_RS00185.
- ATP [cytoplasm] + Cu2+ [cytoplasm] + H2O [cytoplasm] → ADP [cytoplasm] + Cu2+ [extracellular] + H+ [cytoplasm] + phosphate [cytoplasm]. Copper export via ATPase (EC 3.6.3, 3.6.3.4), encoded by BN3911_RS10265 or BN3911_RS01390 or BN3911_RS07275 or BN3911_RS11385 or BN3911_RS00185.
- ATP [cytoplasm] + H2O [cytoplasm] + potassium [extracellular] → ADP [cytoplasm] + H+ [cytoplasm] + potassium [cytoplasm] + phosphate [cytoplasm]. Potassium ABC transporter (EC 3.6.3.10, 3.6.3.12), encoded by kdpB or kdpA or kdpC.
- potassium [extracellular] ⇌ potassium [cytoplasm]. potassium transport via uniport reversible (facilitated diffusion), no gene assigned.
- H+ [extracellular] + potassium [cytoplasm] → H+ [cytoplasm] + potassium [extracellular]. potassium proton antiporter irreversible, encoded by BN3911_RS14420 or BN3911_RS14415.
- H+ [extracellular] + potassium [extracellular] → H+ [cytoplasm] + potassium [cytoplasm]. potassium irreversible transport  via proton symport, encoded by BN3911_RS14080 or trkA.
- H+ [extracellular] + potassium [extracellular] + Zinc [cytoplasm] ⇌ H+ [cytoplasm] + potassium [cytoplasm] + Zinc [extracellular]. Zinc transport out via antiport, no gene assigned.
- ATP [cytoplasm] + H2O [cytoplasm] + magnesium [extracellular] → ADP [cytoplasm] + H+ [cytoplasm] + magnesium [cytoplasm] + phosphate [cytoplasm]. magnesium transport via ABC system (EC 3.6.3.2), no gene assigned.
- magnesium [cytoplasm] ⇌ magnesium [extracellular]. magnesium transport in/out via permease (no H+), encoded by BN3911_RS15505.